Organism: Trichinella nativa. Proteins placed by automatic annotation (unreviewed entries).

Sub-pathway: myo-inositol from D-glucose 6-phosphate
Step 2 of 2: inositol-phosphate phosphatase (EC 3.1.3.25). Genes: ttx-7 (T02_14014, A0A0V1LMQ8)
  a myo-inositol phosphate + H2O = myo-inositol + phosphate [RHEA:24056]

Pathway: myo-inositol biosynthesis (polyol metabolism) in Trichinella nativa.
